KDO(2)-lipid A biosynthesis in Idiomarina tyrosinivorans

Class: Glycolipid biosynthesis. Proteins placed by automatic annotation (unreviewed entries).

Sub-pathway: KDO(2)-lipid A from CMP-3-deoxy-D-manno-octulosonate and lipid IV(A)
Step 3 of 4: Kdo2-lipid IVA acyltransferase (EC 2.3.1.241). Genes: lpxL (CWI84_11250, A0A432ZI22)
  an alpha-Kdo-(2->4)-alpha-Kdo-(2->6)-lipid IVA + a fatty acyl-[ACP] = an alpha-Kdo-(2->4)-alpha-Kdo-(2->6)-(acyl)-lipid IVA + holo-[ACP] [RHEA:69396]

Not placed at a step:
Other members. Genes: acpP (CWI84_00935, A0A432ZTU1)
